Organism: Dysgonomonas mossii DSM 22836. Proteins placed by automatic annotation (unreviewed entries).

Sub-pathway: D-glyceraldehyde 3-phosphate and beta-D-fructose 6-phosphate from D-ribose 5-phosphate and D-xylulose 5-phosphate (non-oxidative stage)
Step 2 of 3: transaldolase (EC 2.2.1.2). Genes: tal (HMPREF9456_00185, F8WWH7)
  D-sedoheptulose 7-phosphate + D-glyceraldehyde 3-phosphate = D-erythrose 4-phosphate + beta-D-fructose 6-phosphate [RHEA:17053]

Sub-pathway: D-ribulose 5-phosphate from D-glucose 6-phosphate (oxidative stage)
Step 1 of 3: glucose-6-phosphate dehydrogenase (NADP(+)) (EC 1.1.1.49); glucose-6-phosphate dehydrogenase [NAD(P)(+)] (EC 1.1.1.363). Genes: zwf (HMPREF9456_01920, F8X0F8)
  D-glucose 6-phosphate + NADP(+) = 6-phospho-D-glucono-1,5-lactone + NADPH + H(+) [RHEA:15841]
Step 2 of 3: 6-phosphogluconolactonase (EC 3.1.1.31). Genes: pgl (HMPREF9456_01919, F8X0F7)
  6-phospho-D-glucono-1,5-lactone + H2O = 6-phospho-D-gluconate + H(+) [RHEA:12556]

Pathway: pentose phosphate pathway (carbohydrate degradation) in Dysgonomonas mossii DSM 22836.
